Lysine metabolism in Puniceibacterium sediminis DSM 29052
Subsystem of EMBL GEMs Puniceibacterium sediminis DSM 29052, a genome-scale metabolic model of Puniceibacterium sediminis DSM 29052. It holds 16 reactions and 9 genes.
The model file names no subsystems; reactions are grouped by the subsystem or pathway that their identifiers have in BiGG, VMH, KEGG or MetaCyc, so a group may be only a fragment of its pathway.

1. Lysine oxygenase, EC 1.13.12.2
   L-Lysine + O2 => CO2 + H+ + H2O + 5-Aminopentanamide  (cytosol)

2. APENTAMAH, EC 3.5.1.30
   H2O + 5-Aminopentanamide => 5-Aminopentanoate + Ammonia  (cytosol)
   Genes: WP_089271555.1

3. 5-aminopentanoate:2-oxoglutarate aminotransferase, EC 2.6.1.48
   2-Oxoglutarate + 5-Aminopentanoate <=> L-Glutamate + 5-Oxopentanoate  (cytosol)

4. 2 aminoadipate transaminase, EC 2.6.1.39
   L-Glutamate + 2 Oxoadipate <=> 2-Oxoglutarate + L 2 Aminoadipate  (cytosol)

5. D Lysine2 oxoglutarate aminotransferase
   2-Oxoglutarate + D-Lysine <=> D-Glutamate + 6-Amino-2-oxohexanoate  (cytosol)

6. PPD2CSPp spontaneous cyclization reaction
   6-Amino-2-oxohexanoate <=> H2O + Delta1-Piperideine-2-carboxylate  (cytosol)

7. L PipecolateNADP 2 oxidoreductase, EC 1.5.1.21
   H+ + NADPH + Delta1-Piperideine-2-carboxylate => NADP+ + L-Pipecolate  (cytosol)

8. L Pipecolateoxygen 1 6 oxidoreductase, EC 1.5.3.7
   O2 + L-Pipecolate => H+ + Hydrogen peroxide + 2,3,4,5-Tetrahydropyridine-2-carboxylate  (cytosol)
   Genes: WP_089270535.1

9. AAPSAS, EC 1.2.1.31, 1.4.1.18
   H+ + H2O + 2,3,4,5-Tetrahydropyridine-2-carboxylate <=> L 2 Aminoadipate 6 semialdehyde  (cytosol)

10. L-aminoadipate-semialdehyde dehydrogenase (NADH), EC 1.2.1.31
   H2O + NAD+ + L 2 Aminoadipate 6 semialdehyde => 2 H+ + NADH + L 2 Aminoadipate  (cytosol)

11. Glutarate-semialdehyde:NAD+ oxidoreductase, EC 1.2.1.20
   H2O + NAD+ + 5-Oxopentanoate => 2 H+ + NADH + Glutarate  (cytosol)
   Genes: WP_089269518.1 or WP_089270843.1 or WP_089273043.1

12. Glutaryl-CoA synthetase, EC 6.2.1.6
   ATP + CoA + Glutarate => ADP + Phosphate + Glutaryl-CoA  (cytosol)
   Genes: WP_089270098.1

13. Glutaryl-CoA dehydrogenase (citosol), EC 1.3.99.7
   FAD + H+ + Glutaryl-CoA => Crotonoyl-CoA + CO2 + FADH2  (cytosol)
   Genes: WP_089269818.1

14. Lysine racemase, EC 5.1.1.9
   L-Lysine <=> D-Lysine  (cytosol)

15. 2 Oxoadipatelipoamde 2 oxidoreductase decarboxylating and acceptor succinylating, EC 1.2.4.2
   H+ + 2 Oxoadipate + Lipoamide => CO2 + S-Glutaryldihydrolipoamide  (cytosol)
   Genes: WP_089270100.1

16. Glutaryl CoAdihydrolipoamide S succinyltransferase, EC 2.3.1.61
   CoA + S-Glutaryldihydrolipoamide => Dihydrolipoamide + Glutaryl-CoA  (cytosol)
   Genes: WP_089270099.1

Genes: WP_089271555.1, WP_089270098.1, WP_089270099.1, WP_089269818.1, WP_089270535.1, WP_089270100.1, WP_089269518.1, WP_089270843.1, WP_089273043.1